A KEGG organism pathway
Organism: Staphylococcus argenteus (Prokaryotes > Bacteria > Bacilli > Staphylococcus)
The steps and any description are KEGG's general ones. This genome's genes are matched to them by orthology.

Reactions:
- (S)-3-Hydroxyhexadecanoyl-CoA <=> 3-Oxopalmitoyl-CoA. (S)-3-Hydroxyhexadecanoyl-CoA + NAD+ <=> 3-Oxopalmitoyl-CoA + NADH + H+ (R04737, EC 1.1.1.35). Catalysed by 3-hydroxyacyl-CoA dehydrogenase: SAMSHR1132_01970.
- 3-Oxopalmitoyl-CoA <=> Tetradecanoyl-CoA + Acetyl-CoA. Tetradecanoyl-CoA + Acetyl-CoA <=> CoA + 3-Oxopalmitoyl-CoA (R03991, EC 2.3.1.16). Catalysed by acetyl-CoA acyltransferase: SAMSHR1132_01960.
- (S)-3-Hydroxytetradecanoyl-CoA <=> 3-Oxotetradecanoyl-CoA. (S)-3-Hydroxytetradecanoyl-CoA + NAD+ <=> 3-Oxotetradecanoyl-CoA + NADH (R04739, EC 1.1.1.35). Catalysed by 3-hydroxyacyl-CoA dehydrogenase: SAMSHR1132_01970.
- 3-Oxotetradecanoyl-CoA <=> Lauroyl-CoA + Acetyl-CoA. Lauroyl-CoA + Acetyl-CoA <=> CoA + 3-Oxotetradecanoyl-CoA (R03858, EC 2.3.1.16). Catalysed by acetyl-CoA acyltransferase: SAMSHR1132_01960.
- (S)-3-Hydroxydodecanoyl-CoA <=> 3-Oxododecanoyl-CoA. (S)-3-Hydroxydodecanoyl-CoA + NAD+ <=> 3-Oxododecanoyl-CoA + NADH + H+ (R04741, EC 1.1.1.35). Catalysed by 3-hydroxyacyl-CoA dehydrogenase: SAMSHR1132_01970.
- 3-Oxododecanoyl-CoA <=> Decanoyl-CoA + Acetyl-CoA. Decanoyl-CoA + Acetyl-CoA <=> CoA + 3-Oxododecanoyl-CoA (R04742, EC 2.3.1.16). Catalysed by acetyl-CoA acyltransferase: SAMSHR1132_01960.
- (S)-Hydroxydecanoyl-CoA <=> 3-Oxodecanoyl-CoA. (S)-Hydroxydecanoyl-CoA + NAD+ <=> 3-Oxodecanoyl-CoA + NADH + H+ (R04743, EC 1.1.1.35). Catalysed by 3-hydroxyacyl-CoA dehydrogenase: SAMSHR1132_01970.
- 3-Oxodecanoyl-CoA <=> Octanoyl-CoA + Acetyl-CoA. Octanoyl-CoA + Acetyl-CoA <=> CoA + 3-Oxodecanoyl-CoA (R03778, EC 2.3.1.16). Catalysed by acetyl-CoA acyltransferase: SAMSHR1132_01960.
- (S)-3-Hydroxyoctanoyl-CoA <=> 3-Oxooctanoyl-CoA. (S)-3-Hydroxyoctanoyl-CoA + NAD+ <=> 3-Oxooctanoyl-CoA + NADH + H+ (R04745, EC 1.1.1.35). Catalysed by 3-hydroxyacyl-CoA dehydrogenase: SAMSHR1132_01970.
- 3-Oxooctanoyl-CoA <=> Hexanoyl-CoA + Acetyl-CoA. Hexanoyl-CoA + Acetyl-CoA <=> CoA + 3-Oxooctanoyl-CoA (R04747, EC 2.3.1.16). Catalysed by acetyl-CoA acyltransferase: SAMSHR1132_01960.
- (S)-Hydroxyhexanoyl-CoA <=> 3-Oxohexanoyl-CoA. (S)-Hydroxyhexanoyl-CoA + NAD+ <=> 3-Oxohexanoyl-CoA + NADH + H+ (R04748, EC 1.1.1.35). Catalysed by 3-hydroxyacyl-CoA dehydrogenase: SAMSHR1132_01970.
- 3-Oxohexanoyl-CoA <=> Butanoyl-CoA + Acetyl-CoA. Acetyl-CoA + Butanoyl-CoA <=> CoA + 3-Oxohexanoyl-CoA (R01177, EC 2.3.1.16, 2.3.1.9). Catalysed by acetyl-CoA C-acetyltransferase: SAMSHR1132_03270, SAMSHR1132_05190; acetyl-CoA acyltransferase: SAMSHR1132_01960.
- (S)-3-Hydroxybutanoyl-CoA <=> Acetoacetyl-CoA. (S)-3-Hydroxybutanoyl-CoA + NAD+ <=> Acetoacetyl-CoA + NADH + H+ (R01975, EC 1.1.1.35). Catalysed by 3-hydroxyacyl-CoA dehydrogenase: SAMSHR1132_01970.
- Acetoacetyl-CoA <=> Acetyl-CoA. 2 Acetyl-CoA <=> CoA + Acetoacetyl-CoA (R00238, EC 2.3.1.16, 2.3.1.9). Catalysed by acetyl-CoA C-acetyltransferase: SAMSHR1132_03270, SAMSHR1132_05190; acetyl-CoA acyltransferase: SAMSHR1132_01960.
- Hexadecanoic acid <=> Palmitoyl-CoA. ATP + Hexadecanoic acid + CoA <=> AMP + Palmitoyl-CoA + Diphosphate (R01280, EC 6.2.1.3). Catalysed by long-chain-fatty-acid---CoA ligase: SAMSHR1132_01990.
- Glutaryl-CoA => Crotonoyl-CoA. Glutaryl-CoA + FAD <=> FADH2 + Crotonoyl-CoA + CO2 (R02487, EC 1.3.8.6). Catalysed by glutaryl-CoA dehydrogenase: SAMSHR1132_01980.
- Primary alcohol <=> Aldehyde. Primary alcohol + NAD+ <=> Aldehyde + NADH + H+ (R00623, EC 1.1.1.1). Catalysed by acetaldehyde dehydrogenase / alcohol dehydrogenase: SAMSHR1132_01220; alcohol dehydrogenase, propanol-preferring: SAMSHR1132_05480.
- Aldehyde <=> Fatty acid. Aldehyde + NAD+ + H2O <=> Fatty acid + NADH + H+ (R00631, EC 1.2.1.3). Catalysed by aldehyde dehydrogenase (NAD+): SAMSHR1132_01410, SAMSHR1132_19450.

Name of this pathway: Fatty acid degradation - Staphylococcus argenteus
KEGG pathway suh00071
Class: Metabolism > Lipid metabolism

Modules complete in this genome:
- beta-Oxidation, acyl-CoA synthesis (M00086)
